Organism: Sequoiadendron giganteum
Source: MapMan bin assignment (PLAZA 5.0)

Genes assigned to this bin (2):
- SEGI_08259
- SEGI_31098

MapMan bin: Protein homeostasis > autophagy > nucleation complexes > complex-I component ATG14
Identifier: 19.3.2.5
Parent bin: Protein homeostasis > autophagy > nucleation complexes
